Organism: [Clostridium] cellulosi. Proteins placed by automatic annotation (unreviewed entries).

Member: acyl phosphate:glycerol-3-phosphate acyltransferase (EC 2.3.1.275). Genes: plsY (CCDG5_1385, A0A078KTQ7), plsY (CCDG5_1872, A0A078KV28)
  an acyl phosphate + sn-glycerol 3-phosphate = a 1-acyl-sn-glycero-3-phosphate + phosphate [RHEA:34075]
Member: phosphate acyltransferase (EC 2.3.1.274). Genes: plsX (CCDG5_0466, A0A078KR52)
  a fatty acyl-[ACP] + phosphate = an acyl phosphate + holo-[ACP] [RHEA:42292]

Pathway: phospholipid metabolism (lipid metabolism) in [Clostridium] cellulosi.
